MapMan bin: RNA processing > RNA modification > tRNA methylation > TRM7-TRM732/TRM734 tRNA cytidine/guanosine-methyltransferase complex > component TRM732
Species: Hordeum vulgare
Database: MapMan bin assignment (PLAZA 5.0)
Identifier: 16.5.7.2.2
Parent bin: RNA processing > RNA modification > tRNA methylation > TRM7-TRM732/TRM734 tRNA cytidine/guanosine-methyltransferase complex

Genes assigned to this bin (1):
- Horvu_MOREX_4H01G497500
